Path2Models BMID000000141787: Toluene degradation
Organism: Psychrobacter sp. (strain PRwf-1)
2 reactions and 5 genes.
The model assigns no subsystems; reactions are grouped by the KEGG pathway of their KEGG reaction, so a group may be only a fragment of its pathway. Arrows are two-way because the pipeline did not curate directions.

reaction | equation | compartment | EC | gene rule | PMID
MNXR15357_i: Toluene,NADPH:oxogen oxidoreductase (3-hydroxylating) | H2O + 3-phenylphenol + NADP(+) ⇌ H(+) + dioxygen + NADPH + toluene | intracellular | 1.14.13.- | PsycPRwf_1566 | -
MNXR16220_i: R05599 | H2O + (E)-2-benzylidenesuccinyl-CoA(5-) ⇌ 2-carboxymethyl-3-hydroxyphenylpropionyl-CoA | intracellular | 4.2.1.- | MetaCyc_GHZF_303_MONOMER or MetaCyc_GHZF_921_MONOMER or MetaCyc_GHZF_1102_MONOMER or MetaCyc_GHZF_2114_MONOMER | -